Cationic antimicrobial peptide (CAMP) resistance - Microbacterium sufflavum
KEGG pathway msuf01503
Organism: Microbacterium sufflavum (Prokaryotes > Bacteria > Actinomycetota > Microbacterium)
Genes are placed on KEGG's reference pathway by orthology. The organism may not use every step.
Only part of this genome's gene assignments is listed here.
Class: Human Diseases > Drug resistance: antimicrobial

Genes
- KV394_05380: peptidylprolyl isomerase [K03767; EC 5.2.1.8]
